MapMan bin: RNA processing > ribonuclease activities > RNA-dependent RNase P complex > component RPP29/POP4
Species: Fragaria vesca
Database: MapMan bin assignment (PLAZA 5.0)
Identifier: 16.6.3.4
Parent bin: RNA processing > ribonuclease activities > RNA-dependent RNase P complex

Genes assigned to this bin (1):
- FvH4_6g15400
